Organism: Amycolatopsis pretoriensis. Proteins placed by automatic annotation (unreviewed entries).

Member: N-acetylmuramic acid 6-phosphate etherase (EC 4.2.1.126). Genes: murQ (SAMN05421837_104565, A0A1H5QUZ2)
  N-acetyl-D-muramate 6-phosphate + H2O = N-acetyl-D-glucosamine 6-phosphate + (R)-lactate [RHEA:26410]

Pathway: N-acetylmuramate degradation (amino-sugar metabolism) in Amycolatopsis pretoriensis.
